Organism: Buteo japonicus. Proteins placed by automatic annotation (unreviewed entries).

Member: biliverdin reductase (EC 1.3.1.24). Genes: ENSBJAG00000014310.1 (A0A8C0BW28)
  (4Z,15Z)-bilirubin IXalpha + NAD(+) = biliverdin IXalpha + NADH + H(+) [RHEA:15797]
  (4Z,15Z)-bilirubin IXalpha + NADP(+) = biliverdin IXalpha + NADPH + H(+) [RHEA:15793]

Pathway: protoheme degradation (porphyrin-containing compound metabolism) in Buteo japonicus.
